A KEGG organism pathway
Organism: Staphylococcus ursi (Prokaryotes > Bacteria > Bacilli > Staphylococcus)
Derived from the reference map by orthology, which does not show that the pathway is active here.
Only part of this genome's gene assignments is listed here.

Reactions:
- GTP => 2,5-Diamino-6-(5-phospho-D-ribosylamino)pyrimidin-4(3H)-one. GTP + 4 H2O <=> Formate + 2,5-Diamino-6-(5-phospho-D-ribosylamino)pyrimidin-4(3H)-one + 2 Orthophosphate (R00425, EC 3.5.4.25). Catalysed by 3,4-dihydroxy 2-butanone 4-phosphate synthase / GTP cyclohydrolase II: ribB (GZH82_06105).
- D-Ribulose 5-phosphate => L-3,4-Dihydroxybutan-2-one 4-phosphate. D-Ribulose 5-phosphate <=> L-3,4-Dihydroxybutan-2-one 4-phosphate + Formate (R07281, EC 4.1.99.12). Catalysed by 3,4-dihydroxy 2-butanone 4-phosphate synthase / GTP cyclohydrolase II: ribB.

Name of this pathway: Riboflavin metabolism - Staphylococcus ursi
KEGG pathway surs00740
Class: Metabolism > Metabolism of cofactors and vitamins
